A KEGG organism pathway
Organism: Morococcus cerebrosus (Prokaryotes > Bacteria > Betaproteobacteria > Morococcus)
Projected from a reference pathway through KEGG orthologs, so not all of it need apply to this organism.

## Reactions
* 1-Hydroxymethylnaphthalene => 1-Naphthaldehyde. 1-Hydroxymethylnaphthalene + NAD+ <=> 1-Naphthaldehyde + NADH + H+ (R06917, EC 1.1.1.1). Catalysed by S-(hydroxymethyl)glutathione dehydrogenase / alcohol dehydrogenase: MON37_03920; acetaldehyde dehydrogenase / alcohol dehydrogenase: adhE (MON37_00630); alcohol dehydrogenase, propanol-preferring: adhP (MON37_08595).
* (2-Naphthyl)methanol => 2-Naphthaldehyde. (2-Naphthyl)methanol + NAD+ <=> 2-Naphthaldehyde + NADH + H+ (R06927, EC 1.1.1.1). Catalysed by S-(hydroxymethyl)glutathione dehydrogenase / alcohol dehydrogenase: MON37_03920; acetaldehyde dehydrogenase / alcohol dehydrogenase: adhE; alcohol dehydrogenase, propanol-preferring: adhP.

The pathway described above: Naphthalene degradation - Morococcus cerebrosus
KEGG pathway mcer00626
Class: Metabolism > Xenobiotics biodegradation and metabolism
